(R)-pantothenate biosynthesis in Pedococcus dokdonensis

Class: Cofactor biosynthesis. Proteins placed by automatic annotation (unreviewed entries).

Sub-pathway: (R)-pantoate from 3-methyl-2-oxobutanoate
Step 1 of 2: 3-methyl-2-oxobutanoate hydroxymethyltransferase (EC 2.1.2.11). Genes: panB (SAMN04489867_1381, A0A1H0PV65)
  (6R)-5,10-methylene-5,6,7,8-tetrahydrofolate + 3-methyl-2-oxobutanoate + H2O = 2-dehydropantoate + (6S)-5,6,7,8-tetrahydrofolate [RHEA:11824]
Step 2 of 2: 2-dehydropantoate 2-reductase (EC 1.1.1.169). Genes: SAMN04489867_1294 (A0A1H0PLN0)
  (R)-pantoate + NADP(+) = 2-dehydropantoate + NADPH + H(+) [RHEA:16233]

Sub-pathway: beta-alanine from L-aspartate
Step 1 of 1: aspartate 1-decarboxylase (EC 4.1.1.11). Genes: panD (SAMN04489867_3504, A0A1H0UV24)
  L-aspartate + H(+) = beta-alanine + CO2 [RHEA:19497]

Sub-pathway: (R)-pantothenate from (R)-pantoate and beta-alanine
Step 1 of 1: pantoate--beta-alanine ligase (AMP-forming) (EC 6.3.2.1). Genes: panC (SAMN04489867_3503, A0A1H0UV06)
  (R)-pantoate + beta-alanine + ATP = (R)-pantothenate + AMP + diphosphate + H(+) [RHEA:10912]
